MapMan bin: Protein translocation > peroxisome > importomer translocation system > receptor monoubiquitination system
Species: Medicago truncatula
Database: MapMan bin assignment (PLAZA 5.0)
Identifier: 23.4.1.3
Parent bin: Protein translocation > peroxisome > importomer translocation system
Child terms with annotated genes: Protein translocation > peroxisome > importomer translocation system > receptor monoubiquitination system > ubiquitin conjugating component Pex4 (1); Protein translocation > peroxisome > importomer translocation system > receptor monoubiquitination system > ubiquitin ligase component Pex12 (1); Protein translocation > peroxisome > importomer translocation system > receptor monoubiquitination system > membrane anchor component Pex22 (1)

Protein translocation > peroxisome > importomer translocation system > receptor monoubiquitination system > ubiquitin conjugating component Pex4 (1):
- Medtr3g110110

Protein translocation > peroxisome > importomer translocation system > receptor monoubiquitination system > ubiquitin ligase component Pex12 (1):
Medtr1g116380

Protein translocation > peroxisome > importomer translocation system > receptor monoubiquitination system > membrane anchor component Pex22 (1):
- Medtr2g088850
